Organism: Microbacterium hominis. Proteins placed by automatic annotation (unreviewed entries).

Sub-pathway: (S)-lactate from pyruvate
Step 1 of 1: L-lactate dehydrogenase (EC 1.1.1.27). Genes: ldh (RM52_03010, A0A0B4CSN6), ldh (HQM25_01675, A0A7D4PKM5)
  (S)-lactate + NAD(+) = pyruvate + NADH + H(+) [RHEA:23444]

Pathway: pyruvate fermentation to lactate (fermentation) in Microbacterium hominis.
